MapMan bin: Protein modification > glycosylation > C-linked glycosylation
Species: Triticum aestivum
Database: MapMan bin assignment (PLAZA 5.0)
Identifier: 18.1.3
Parent bin: Protein modification > glycosylation
Child terms with annotated genes: Protein modification > glycosylation > C-linked glycosylation > C-glucosyltransferase (CGT) (17)

Protein modification > glycosylation > C-linked glycosylation > C-glucosyltransferase (CGT) (17):
LOC123094294 LOC123150761 LOC123166487 LOC123158939 TraesCS1D03G0720900 LOC123153518 LOC123137106 LOC123159778 LOC123060189 LOC123160671 LOC123094282 TraesCS1B03G0858700 LOC123165825 LOC123159486 LOC123154251 LOC123182377 LOC123166980
